Pathway: Glycolysis / Gluconeogenesis - Nitrosomonas europaea
KEGG pathway neu00010
Organism: Nitrosomonas europaea (Prokaryotes > Bacteria > Betaproteobacteria > Nitrosomonas)
Derived from the reference map by orthology, which does not show that the pathway is active here.
Class: Metabolism > Carbohydrate metabolism

Glycolysis (Embden-Meyerhof pathway), glucose => pyruvate (module M00001, complete in this genome):
1) alpha-D-Glucose => alpha-D-Glucose 6-phosphate. ATP + alpha-D-Glucose <=> ADP + alpha-D-Glucose 6-phosphate (R01786, EC 2.7.1.2). Catalysed by glucokinase: NE1694.
2) alpha-D-Glucose 6-phosphate <=> D-Fructose 6-phosphate (R13199, EC 5.3.1.9). Catalysed by glucose-6-phosphate isomerase: pgi (NE2263).
3) D-Fructose 6-phosphate => D-Fructose 1,6-bisphosphate. ATP + D-Fructose 6-phosphate <=> ADP + D-Fructose 1,6-bisphosphate (R00756, EC 2.7.1.11). Catalysed by ATP-dependent phosphofructokinase / diphosphate-dependent phosphofructokinase: NE1934.
4) D-Fructose 1,6-bisphosphate <=> Glycerone phosphate + D-Glyceraldehyde 3-phosphate (R01068, EC 4.1.2.13). Catalysed by fructose-bisphosphate aldolase, class II: cbbA (NE0324).
5) Glycerone phosphate <=> D-Glyceraldehyde 3-phosphate. D-Glyceraldehyde 3-phosphate <=> Glycerone phosphate (R01015, EC 5.3.1.1). Catalysed by triosephosphate isomerase (TIM): cbbJ (NE1779).
6) D-Glyceraldehyde 3-phosphate <=> 3-Phospho-D-glyceroyl phosphate. D-Glyceraldehyde 3-phosphate + Orthophosphate + NAD+ <=> 3-Phospho-D-glyceroyl phosphate + NADH + H+ (R01061, EC 1.2.1.12). Catalysed by glyceraldehyde 3-phosphate dehydrogenase (phosphorylating): cbbG (NE0327).
7) 3-Phospho-D-glyceroyl phosphate <=> 3-Phospho-D-glycerate. ATP + 3-Phospho-D-glycerate <=> ADP + 3-Phospho-D-glyceroyl phosphate (R01512, EC 2.7.2.3). Catalysed by phosphoglycerate kinase: cbbK (NE0326).
8) 3-Phospho-D-glycerate <=> 2-Phospho-D-glycerate. 2-Phospho-D-glycerate <=> 3-Phospho-D-glycerate (R01518, EC 5.4.2.11). Catalysed by 2,3-bisphosphoglycerate-dependent phosphoglycerate mutase: NE1780, gpmA (NE0178).
9) 2-Phospho-D-glycerate <=> Phosphoenolpyruvate. 2-Phospho-D-glycerate <=> Phosphoenolpyruvate + H2O (R00658, EC 4.2.1.11). Catalysed by enolase 1/2/3: eno (NE1044).
10) Phosphoenolpyruvate => Pyruvate. ATP + Pyruvate <=> ADP + Phosphoenolpyruvate (R00200, EC 2.7.1.40). Catalysed by pyruvate kinase: pykA1 (NE0325).

Pyruvate oxidation, pyruvate => acetyl-CoA (module M00307, complete in this genome):
1) Pyruvate + Thiamin diphosphate => 2-(alpha-Hydroxyethyl)thiamine diphosphate. Pyruvate + Thiamin diphosphate <=> 2-(alpha-Hydroxyethyl)thiamine diphosphate + CO2 (R00014, EC 1.2.4.1). Catalysed by pyruvate dehydrogenase E1 component: aceE (NE0361).
2) 2-(alpha-Hydroxyethyl)thiamine diphosphate + Enzyme N6-(lipoyl)lysine <=> [Dihydrolipoyllysine-residue acetyltransferase] S-acetyldihydrolipoyllysine + Thiamin diphosphate (R03270, EC 1.2.4.1). Catalysed by pyruvate dehydrogenase E1 component: aceE.
3) [Dihydrolipoyllysine-residue acetyltransferase] S-acetyldihydrolipoyllysine <=> Acetyl-CoA + Enzyme N6-(dihydrolipoyl)lysine. Acetyl-CoA + Enzyme N6-(dihydrolipoyl)lysine <=> CoA + [Dihydrolipoyllysine-residue acetyltransferase] S-acetyldihydrolipoyllysine (R02569, EC 2.3.1.12). Catalysed by pyruvate dehydrogenase E2 component (dihydrolipoyllysine-residue acetyltransferase): aceF (NE0360).
* Alternative to steps 1-3: Pyruvate => Acetyl-CoA. Pyruvate + CoA + NAD+ <=> Acetyl-CoA + CO2 + NADH + H+ (R00209, EC 1.2.1.104). Catalysed by pyruvate dehydrogenase E1 component: aceE; dihydrolipoyl dehydrogenase: NE2157, lpdA3 (NE2319), NE0774; pyruvate dehydrogenase E2 component (dihydrolipoyllysine-residue acetyltransferase): aceF.
4) Enzyme N6-(dihydrolipoyl)lysine <=> Enzyme N6-(lipoyl)lysine. Enzyme N6-(dihydrolipoyl)lysine + NAD+ <=> Enzyme N6-(lipoyl)lysine + NADH + H+ (R07618, EC 1.8.1.4). Catalysed by dihydrolipoyl dehydrogenase: NE2157, lpdA3, NE0774.

Further reactions:
* D-Fructose 1,6-bisphosphate => D-Fructose 6-phosphate. D-Fructose 1,6-bisphosphate + H2O <=> D-Fructose 6-phosphate + Orthophosphate (R00762, EC 3.1.3.11). Catalysed by fructose-1,6-bisphosphatase I: cbbF (NE0521).
* beta-D-Glucose => beta-D-Glucose 6-phosphate. ATP + beta-D-Glucose <=> ADP + beta-D-Glucose 6-phosphate (R01600, EC 2.7.1.2). Catalysed by glucokinase: NE1694.
* alpha-D-Glucose 6-phosphate <=> beta-D-Glucose 6-phosphate (R02739, EC 5.1.3.15, 5.3.1.9). Catalysed by glucose-6-phosphate 1-epimerase: NE1003; glucose-6-phosphate isomerase: pgi.
* alpha-D-Glucose 6-phosphate <=> beta-D-Fructose 6-phosphate (R02740, EC 5.3.1.9). Catalysed by glucose-6-phosphate isomerase: pgi.
* D-Fructose 6-phosphate <=> D-Fructose 1,6-bisphosphate. Diphosphate + D-Fructose 6-phosphate <=> Orthophosphate + D-Fructose 1,6-bisphosphate (R00764, EC 2.7.1.90). Catalysed by ATP-dependent phosphofructokinase / diphosphate-dependent phosphofructokinase: NE1934.
* Pyruvate <=> Phosphoenolpyruvate. ATP + Pyruvate + H2O <=> AMP + Phosphoenolpyruvate + Orthophosphate (R00199, EC 2.7.9.2). Catalysed by pyruvate, water dikinase: ppsA (NE2359), ppsA (NE2366).
* Acetate => Acetyl-CoA. ATP + Acetate + CoA <=> AMP + Diphosphate + Acetyl-CoA (R00235, EC 6.2.1.1). Catalysed by acetyl-CoA synthetase: NE2341.
* Ethanol <=> Acetaldehyde. Ethanol + NADP+ <=> Acetaldehyde + NADPH + H+ (R00746, EC 1.1.1.2). Catalysed by alcohol dehydrogenase (NADP+): NE0820.
* Ethanol <=> Acetaldehyde. Ethanol + NAD+ <=> Acetaldehyde + NADH + H+ (R00754, EC 1.1.1.1). Catalysed by S-(hydroxymethyl)glutathione dehydrogenase / alcohol dehydrogenase: adhC1 (NE0907).
* D-Glucose 1-phosphate <=> alpha-D-Glucose 6-phosphate (R00959, EC 5.4.2.2). Catalysed by phosphomannomutase / phosphoglucomutase: NE1895.

Modules complete in this genome:
* Glycolysis, core module involving three-carbon compounds (M00002)
* Glycolysis (Embden-Meyerhof pathway), glucose => pyruvate (M00001)
* Pyruvate oxidation, pyruvate => acetyl-CoA (M00307)
